Riboflavin metabolism - Bombilactobacillus thymidiniphilus
KEGG pathway bog00740
Organism: Bombilactobacillus thymidiniphilus (Prokaryotes > Bacteria > Bacilli > Bombilactobacillus)
The steps and any description are KEGG's general ones. This genome's genes are matched to them by orthology.
Class: Metabolism > Metabolism of cofactors and vitamins

Reactions
* Riboflavin => FMN. ATP + Riboflavin <=> ADP + FMN (R00549, EC 2.7.1.26). Catalysed by riboflavin kinase / FMN adenylyltransferase: ribF (MOO47_06960).
* FMN => FAD. ATP + FMN <=> Diphosphate + FAD (R00161, EC 2.7.7.2). Catalysed by riboflavin kinase / FMN adenylyltransferase: ribF.
* FMN => Reduced FMN. Reduced FMN + NADP+ <=> FMN + NADPH + H+ (R05706, EC 1.5.1.38). Catalysed by FMN reductase (NADPH): MOO47_03155.
* Dimethylallyl diphosphate => Dimethylallyl phosphate. Dimethylallyl diphosphate + H2O <=> Dimethylallyl phosphate + Orthophosphate (R12896, EC 3.6.1.-). Catalysed by ADP-ribose diphosphatase: MOO47_00830.
* Prenol => Dimethylallyl phosphate. Prenol + ATP <=> Dimethylallyl phosphate + ADP (R12897, EC 2.7.1.-). Catalysed by hydroxyethylthiazole kinase: thiM (MOO47_06495).
